A KEGG organism pathway
Organism: Polaribacter sp. Q13 (Prokaryotes > Bacteria > Bacteroidota > Polaribacter)
The steps and any description are KEGG's general ones. This genome's genes are matched to them by orthology.

[Reactions]
- 3-Dehydrosphinganine => Sphinganine. Sphinganine + NADP+ <=> 3-Dehydrosphinganine + NADPH + H+ (R02978, EC 1.1.1.102). Catalysed by 3-dehydrosphinganine reductase: JOP69_17515.
- Sulfatide => Galactosylceramide. Sulfatide + H2O <=> Galactosylceramide + Sulfate (R04856, EC 3.1.6.1). Catalysed by arylsulfatase: JOP69_01520, JOP69_01525, JOP69_01965, JOP69_02060, JOP69_04025.
- Lactosylceramide => Glucosylceramide. Lactosylceramide + H2O <=> Glucosylceramide + D-Galactose (R03355, EC 3.2.1.23). Catalysed by beta-galactosidase: JOP69_01480, JOP69_01760, JOP69_01785, JOP69_01835, JOP69_02105, JOP69_02205, JOP69_02930, JOP69_04770, JOP69_04825, JOP69_06480, JOP69_06485, JOP69_17935.

[Other genes on the map]
- JOP69_07800

Name of this pathway: Sphingolipid metabolism - Polaribacter sp. Q13
KEGG pathway polq00600
Class: Metabolism > Lipid metabolism
